One subsystem of 1940621.7 (emmamglass/ProbioticsAndWomensHealth), a genome-scale metabolic model of Pseudomonas alloputida: 5 reactions and 6 genes.
The model file names no subsystems; reactions are grouped by the subsystem or pathway that their identifiers have in BiGG, VMH, KEGG or MetaCyc, so a group may be only a fragment of its pathway.
Gene identifiers with a prefix, such as noa:BKM31_32915, appear to be sequence matches in KEGG and can belong to other species.

1. (R)-Prunasin beta-D-glucohydrolase, EC 3.2.1.118
   H2O + (R)-Prunasin ⇌ Mandelonitrile + ALPHA-D-GLUCOSE  (cytosol)
   Genes: noa:BKM31_32915 or now:GBF35_11770 or ppu:PP_1403

2. amygdalin beta-glucosidase, EC 3.2.1.117
   (R)-Prunasin + ALPHA-D-GLUCOSE ⇌ (R)-Amygdalin + H2O  (cytosol)
   Genes: noa:BKM31_32915 or now:GBF35_11770 or ppu:PP_1403

3. (5-Glutamyl)-peptide:amino-acid 5-glutamyltransferase, EC 2.3.2.2
   L-3-Cyanoalanine + L-Glutamate ⇌ gamma-Glutamyl-beta-cyanoalanine + H2O  (cytosol)
   Genes: ppu:PP_3535 or ppu:PP_4659

4. alpha-Aminopropiononitrile aminohydrolase, EC 3.5.5.1
   alpha-Aminopropiononitrile + 2 H2O + H+ ⇌ NH3 + D-Alanine  (cytosol)
   Genes: dar:Daro_3329

5. gamma-Amino-gamma-cyanobutanoate aminohydrolase, EC 3.5.5.1
   4-Amino-4-cyanobutanoic acid + 2 H2O ⇌ NH3 + D-Glutamate  (cytosol)
   Genes: dar:Daro_3329

Genes: noa:BKM31_32915, now:GBF35_11770, ppu:PP_1403, ppu:PP_3535, ppu:PP_4659, dar:Daro_3329

Subsystem: Cyanoamino acid metabolism